Pentose phosphate pathway in Zostera marina

Class: Carbohydrate degradation. Proteins placed by automatic annotation (unreviewed entries).

Sub-pathway: D-ribose 5-phosphate from D-ribulose 5-phosphate (non-oxidative stage)
Step 1 of 1: ribose-5-phosphate isomerase (EC 5.3.1.6). Genes: ZOSMA_42G00300 (A0A0K9P1Y3), ZOSMA_289G00050 (A0A0K9PCR3)
  aldehydo-D-ribose 5-phosphate = D-ribulose 5-phosphate [RHEA:14657]

Sub-pathway: D-glyceraldehyde 3-phosphate and beta-D-fructose 6-phosphate from D-ribose 5-phosphate and D-xylulose 5-phosphate (non-oxidative stage)
Step 2 of 3: transaldolase (EC 2.2.1.2). Genes: ZOSMA_69G00840 (A0A0K9NRI6)
  D-sedoheptulose 7-phosphate + D-glyceraldehyde 3-phosphate = D-erythrose 4-phosphate + beta-D-fructose 6-phosphate [RHEA:17053]

Sub-pathway: D-ribulose 5-phosphate from D-glucose 6-phosphate (oxidative stage)
Step 1 of 3: glucose-6-phosphate dehydrogenase (NADP(+)) (EC 1.1.1.49); glucose-6-phosphate dehydrogenase [NAD(P)(+)] (EC 1.1.1.363). Genes: ZOSMA_89G00470 (A0A0K9NM86), ZOSMA_44G00130 (A0A0K9P0X5), ZOSMA_386G00010 (A0A0K9P772), ZOSMA_1G03870 (A0A0K9PN49)
  D-glucose 6-phosphate + NADP(+) = 6-phospho-D-glucono-1,5-lactone + NADPH + H(+) [RHEA:15841]
Step 2 of 3: 6-phosphogluconolactonase (EC 3.1.1.31). Genes: ZOSMA_4G02180 (A0A0K9P109)
  6-phospho-D-glucono-1,5-lactone + H2O = 6-phospho-D-gluconate + H(+) [RHEA:12556]
Step 3 of 3: phosphogluconate dehydrogenase (NADP(+)-dependent, decarboxylating) (EC 1.1.1.44). Genes: ZOSMA_55G00080 (A0A0K9NW05), ZOSMA_33G00550 (A0A0K9PA16)
  6-phospho-D-gluconate + NADP(+) = D-ribulose 5-phosphate + CO2 + NADPH [RHEA:10116]
